# Ddx24
Organism: Mus musculus (translated from human by orthology)
Evidence: text mining, prediction, high-throughput screens or automatic expansion of pathway diagrams; not curated as such by hand
Identifier: Q9ESV0
Protein name: ATP-dependent RNA helicase DDX24

Text-mined or predicted regulation:
Csnk1e acts on Ddx24 [NetworKIN; PMID 17570479]
Transcription factors without a cited paper, each regulates transcription of Ddx24: Ctcf, E2f4, Egr1, Ets1, Fos, Spi1, Tfap2c [PAZAR, DoRothEA confidence D]; Zfp110, Zfp369 [ReMap, DoRothEA confidence D]
Phosphorylation at Ser80 by Csnk1e [KEA; PMID 17570479]